A KEGG organism pathway
Organism: Burkholderia pseudomallei 1710b (Prokaryotes > Bacteria > Betaproteobacteria > Burkholderia)
Derived from the reference map by orthology, which does not show that the pathway is active here.

## Reaction sequence 1
Step 1: alpha-D-Glucose => alpha-D-Glucose 6-phosphate. ATP + alpha-D-Glucose <=> ADP + alpha-D-Glucose 6-phosphate (R01786, EC 2.7.1.2). Catalysed by glucokinase: glk (BURPS1710b_3090).
Step 2: alpha-D-Glucose 6-phosphate <=> D-Fructose 6-phosphate (R13199, EC 5.3.1.9). Catalysed by glucose-6-phosphate isomerase: pgi (BURPS1710b_2466).
Step 3: D-Fructose 6-phosphate => D-Fructose 1,6-bisphosphate. ATP + D-Fructose 6-phosphate <=> ADP + D-Fructose 1,6-bisphosphate (R00756, EC 2.7.1.11). Catalysed by 6-phosphofructokinase 2: pfk (BURPS1710b_A1061).
Step 4: D-Fructose 1,6-bisphosphate <=> Glycerone phosphate + D-Glyceraldehyde 3-phosphate (R01068, EC 4.1.2.13). Catalysed by fructose-bisphosphate aldolase, class II: fba (BURPS1710b_0997).
Step 5: Glycerone phosphate <=> D-Glyceraldehyde 3-phosphate. D-Glyceraldehyde 3-phosphate <=> Glycerone phosphate (R01015, EC 5.3.1.1). Catalysed by triosephosphate isomerase (TIM): tpiA (BURPS1710b_1432).
Step 6: D-Glyceraldehyde 3-phosphate <=> 3-Phospho-D-glyceroyl phosphate. D-Glyceraldehyde 3-phosphate + Orthophosphate + NAD+ <=> 3-Phospho-D-glyceroyl phosphate + NADH + H+ (R01061, EC 1.2.1.12). Catalysed by glyceraldehyde 3-phosphate dehydrogenase (phosphorylating): gap (BURPS1710b_3466).
Step 7: 3-Phospho-D-glyceroyl phosphate <=> 3-Phospho-D-glycerate. ATP + 3-Phospho-D-glycerate <=> ADP + 3-Phospho-D-glyceroyl phosphate (R01512, EC 2.7.2.3). Catalysed by phosphoglycerate kinase: pgk (BURPS1710b_0995).
Step 8: 3-Phospho-D-glycerate <=> 2-Phospho-D-glycerate. 2-Phospho-D-glycerate <=> 3-Phospho-D-glycerate (R01518, EC 5.4.2.11). Catalysed by 2,3-bisphosphoglycerate-dependent phosphoglycerate mutase: gpmA (BURPS1710b_0662); 2,3-bisphosphoglycerate-dependent phosphoglycerate mutase: gpmB (BURPS1710b_3410).
Step 9: 2-Phospho-D-glycerate <=> Phosphoenolpyruvate. 2-Phospho-D-glycerate <=> Phosphoenolpyruvate + H2O (R00658, EC 4.2.1.11). Catalysed by enolase 1/2/3: eno (BURPS1710b_2711).
Step 10: Phosphoenolpyruvate => Pyruvate. ATP + Pyruvate <=> ADP + Phosphoenolpyruvate (R00200, EC 2.7.1.40). Catalysed by pyruvate kinase: pyk (BURPS1710b_0996), pyk (BURPS1710b_A1638).

## Reaction sequence 2
Step 1: Oxaloacetate => Phosphoenolpyruvate. GTP + Oxaloacetate <=> GDP + Phosphoenolpyruvate + CO2 (R00431, EC 4.1.1.32). Catalysed by phosphoenolpyruvate carboxykinase (GTP): BURPS1710b_1574. Alternatively: ITP + Oxaloacetate <=> IDP + Phosphoenolpyruvate + CO2 (R00726, EC 4.1.1.32). Catalysed by phosphoenolpyruvate carboxykinase (GTP): BURPS1710b_1574.
Step 2: Phosphoenolpyruvate <=> 2-Phospho-D-glycerate. Reaction R00658 (eno), as in step 9 of reaction sequence 1.
Step 3: 2-Phospho-D-glycerate <=> 3-Phospho-D-glycerate. Reaction R01518 (gpmA, gpmB), as in step 8 of reaction sequence 1.
Step 4: 3-Phospho-D-glycerate <=> 3-Phospho-D-glyceroyl phosphate. Reaction R01512 (pgk), as in step 7 of reaction sequence 1.
Step 5: 3-Phospho-D-glyceroyl phosphate <=> D-Glyceraldehyde 3-phosphate. Reaction R01061 (gap), as in step 6 of reaction sequence 1.
Step 6: D-Glyceraldehyde 3-phosphate <=> Glycerone phosphate. Reaction R01015 (tpiA), as in step 5 of reaction sequence 1.
Step 7: Glycerone phosphate + D-Glyceraldehyde 3-phosphate <=> D-Fructose 1,6-bisphosphate. Reaction R01068 (fba), as in step 4 of reaction sequence 1.
Step 8: D-Fructose 1,6-bisphosphate => D-Fructose 6-phosphate. D-Fructose 1,6-bisphosphate + H2O <=> D-Fructose 6-phosphate + Orthophosphate (R00762, EC 3.1.3.11). Catalysed by fructose-1,6-bisphosphatase I: fbp (BURPS1710b_3031).

## Reaction sequence 3
Step 1: Pyruvate + Thiamin diphosphate => 2-(alpha-Hydroxyethyl)thiamine diphosphate. Pyruvate + Thiamin diphosphate <=> 2-(alpha-Hydroxyethyl)thiamine diphosphate + CO2 (R00014, EC 1.2.4.1). Catalysed by pyruvate dehydrogenase E1 component: aceE (BURPS1710b_2746), aceE (BURPS1710b_A0783).
Step 2: 2-(alpha-Hydroxyethyl)thiamine diphosphate + Enzyme N6-(lipoyl)lysine <=> [Dihydrolipoyllysine-residue acetyltransferase] S-acetyldihydrolipoyllysine + Thiamin diphosphate (R03270, EC 1.2.4.1). Catalysed by pyruvate dehydrogenase E1 component: aceE.
Step 3: [Dihydrolipoyllysine-residue acetyltransferase] S-acetyldihydrolipoyllysine <=> Acetyl-CoA + Enzyme N6-(dihydrolipoyl)lysine. Acetyl-CoA + Enzyme N6-(dihydrolipoyl)lysine <=> CoA + [Dihydrolipoyllysine-residue acetyltransferase] S-acetyldihydrolipoyllysine (R02569, EC 2.3.1.12). Catalysed by pyruvate dehydrogenase E2 component (dihydrolipoyllysine-residue acetyltransferase): aceF (BURPS1710b_2744).
* Alternative to steps 1-3: Pyruvate => Acetyl-CoA. Pyruvate + CoA + NAD+ <=> Acetyl-CoA + CO2 + NADH + H+ (R00209, EC 1.2.1.104). Catalysed by pyruvate dehydrogenase E1 component: aceE; dihydrolipoyl dehydrogenase: lpdA (BURPS1710b_1926), lpdA (BURPS1710b_2743), lpdA (BURPS1710b_A1408); pyruvate dehydrogenase E2 component (dihydrolipoyllysine-residue acetyltransferase): aceF.
Step 4: Enzyme N6-(dihydrolipoyl)lysine <=> Enzyme N6-(lipoyl)lysine. Enzyme N6-(dihydrolipoyl)lysine + NAD+ <=> Enzyme N6-(lipoyl)lysine + NADH + H+ (R07618, EC 1.8.1.4). Catalysed by dihydrolipoyl dehydrogenase: lpdA.

## Further reactions
* alpha-D-Glucose <=> beta-D-Glucose (R01602, EC 5.1.3.3). Catalysed by aldose 1-epimerase: BURPS1710b_3479.
* beta-D-Glucose => beta-D-Glucose 6-phosphate. ATP + beta-D-Glucose <=> ADP + beta-D-Glucose 6-phosphate (R01600, EC 2.7.1.2). Catalysed by glucokinase: glk.
* alpha-D-Glucose 6-phosphate <=> beta-D-Glucose 6-phosphate (R02739, EC 5.3.1.9). Catalysed by glucose-6-phosphate isomerase: pgi.
* alpha-D-Glucose 6-phosphate <=> beta-D-Fructose 6-phosphate (R02740, EC 5.3.1.9). Catalysed by glucose-6-phosphate isomerase: pgi.
* Pyruvate <=> Phosphoenolpyruvate. ATP + Pyruvate + H2O <=> AMP + Phosphoenolpyruvate + Orthophosphate (R00199, EC 2.7.9.2). Catalysed by pyruvate, water dikinase: ppsA (BURPS1710b_2561).
* Acetate => Acetyl-CoA. ATP + Acetate + CoA <=> AMP + Diphosphate + Acetyl-CoA (R00235, EC 6.2.1.1). Catalysed by acetyl-CoA synthetase: acsA (BURPS1710b_1709), acsA (BURPS1710b_A1939), acsA (BURPS1710b_A2179).
* Acetaldehyde <=> Acetate. Acetaldehyde + NAD+ + H2O <=> Acetate + NADH + H+ (R00710, EC 1.2.1.3). Catalysed by aldehyde dehydrogenase (NAD+): BURPS1710b_1235, aldA (BURPS1710b_2317).
* Acetaldehyde <=> Acetate. Acetaldehyde + NADP+ + H2O <=> Acetate + NADPH + H+ (R00711, EC 1.2.1.-). Catalysed by aldehyde dehydrogenase: acoD (BURPS1710b_0138).
* Ethanol <=> Acetaldehyde. Ethanol + NADP+ <=> Acetaldehyde + NADPH + H+ (R00746, EC 1.1.1.2). Catalysed by alcohol dehydrogenase (NADP+): adhC (BURPS1710b_0372).
* Ethanol <=> Acetaldehyde. Ethanol + NAD+ <=> Acetaldehyde + NADH + H+ (R00754, EC 1.1.1.1). Catalysed by S-(hydroxymethyl)glutathione dehydrogenase / alcohol dehydrogenase: flhA (BURPS1710b_1025); alcohol dehydrogenase, propanol-preferring: BURPS1710b_A1018, adhA (BURPS1710b_A1046); alcohol dehydrogenase: eutG (BURPS1710b_2237).
* D-Glucose 1-phosphate => alpha-D-Glucose. D-Glucose 1-phosphate + H2O <=> alpha-D-Glucose + Orthophosphate (R00947, EC 3.1.3.10). Catalysed by glucose-1-phosphatase: BURPS1710b_A0436.
* D-Glucose 1-phosphate <=> alpha-D-Glucose 6-phosphate (R00959, EC 5.4.2.2). Catalysed by phosphomannomutase / phosphoglucomutase: BURPS1710b_3143.

## Compounds on the reference map, across all species
Pyruvate; Acetyl-CoA; D-Glucose; Acetate; Oxaloacetate; Thiamin diphosphate; Phosphoenolpyruvate; Acetaldehyde; D-Fructose 6-phosphate; D-Glucose 1-phosphate; Glycerone phosphate; D-Glyceraldehyde 3-phosphate; (S)-Lactate; 3-Phospho-D-glycerate; beta-D-Glucose; 3-Phospho-D-glyceroyl phosphate; alpha-D-Glucose; D-Fructose 1,6-bisphosphate; Ethanol; 2-Phospho-D-glycerate; alpha-D-Glucose 6-phosphate; 2,3-Bisphospho-D-glycerate; beta-D-Glucose 6-phosphate; Salicin; 2-(alpha-Hydroxyethyl)thiamine diphosphate; Arbutin; Arbutin 6-phosphate; Salicin 6-phosphate; Enzyme N6-(lipoyl)lysine; Enzyme N6-(dihydrolipoyl)lysine; [Dihydrolipoyllysine-residue acetyltransferase] S-acetyldihydrolipoyllysine

Name of this pathway: Glycolysis / Gluconeogenesis - Burkholderia pseudomallei 1710b
KEGG pathway bpm00010
Class: Metabolism > Carbohydrate metabolism

Glycolysis is the process of converting glucose into pyruvate and generating small amounts of ATP (energy) and NADH (reducing power). It is a central pathway that produces important precursor metabolites: six-carbon compounds of glucose-6P and fructose-6P and three-carbon compounds of glycerone-P, glyceraldehyde-3P, glycerate-3P, phosphoenolpyruvate, and pyruvate. Acetyl-CoA, another important precursor metabolite, is produced by oxidative decarboxylation of pyruvate. When the enzyme genes of this pathway are examined in completely sequenced genomes, the reaction steps of three-carbon compounds from glycerone-P to pyruvate form a conserved core module, which is found in almost all organisms and which sometimes contains operon structures in bacterial genomes. Gluconeogenesis is a synthesis pathway of glucose from noncarbohydrate precursors. It is essentially a reversal of glycolysis with minor variations of alternative paths.

## Modules complete in this genome
* Glycolysis, core module involving three-carbon compounds (M00002)
* Gluconeogenesis, oxaloacetate => fructose-6P (M00003)
* Glycolysis (Embden-Meyerhof pathway), glucose => pyruvate (M00001)
* Pyruvate oxidation, pyruvate => acetyl-CoA (M00307)

## Related pathways
* Citrate cycle (TCA cycle); Pentose phosphate pathway; Starch and sucrose metabolism; Pyruvate metabolism; Propanoate metabolism; Carbon fixation in photosynthetic organisms
